L-serine biosynthesis in Mycoavidus cysteinexigens

Class: Amino-acid biosynthesis. Proteins placed by automatic annotation (unreviewed entries).

Sub-pathway: L-serine from 3-phospho-D-glycerate
Step 2 of 3: phosphoserine transaminase (EC 2.6.1.52). Genes: serC (MCB1EB_1763, A0A2Z6EWS3)
  O-phospho-L-serine + 2-oxoglutarate = 3-phosphooxypyruvate + L-glutamate [RHEA:14329]
  4-(phosphooxy)-L-threonine + 2-oxoglutarate = (R)-3-hydroxy-2-oxo-4-phosphooxybutanoate + L-glutamate [RHEA:16573]
Step 3 of 3: phosphoserine phosphatase (EC 3.1.3.3). Genes: MCB1EB_1400 (A0A2Z6EVW4)
  O-phospho-D-serine + H2O = D-serine + phosphate [RHEA:24873]
  O-phospho-L-serine + H2O = L-serine + phosphate [RHEA:21208]
